MapMan bin: Protein biosynthesis > translation initiation > Pre-Initiation Complex (PIC) module > eIF2 Met-tRNA binding factor activity > eIF2-GTP hydrolysis activating factor (eIF5)
Species: Gossypium hirsutum
Database: MapMan bin assignment (PLAZA 5.0)
Identifier: 17.4.1.2.2
Parent bin: Protein biosynthesis > translation initiation > Pre-Initiation Complex (PIC) module > eIF2 Met-tRNA binding factor activity

Genes assigned to this bin (8):
Gohir.A01G187400, Gohir.A05G231500, Gohir.A06G040300, Gohir.A07G075450, Gohir.D01G182300, Gohir.D05G233900, Gohir.D06G041300, Gohir.D07G079950
